Organism: Rugosimonospora africana. Proteins placed by automatic annotation (unreviewed entries).

Sub-pathway: L-threonine from L-aspartate
Step 1 of 5: aspartate kinase (EC 2.7.2.4). Genes: Raf01_63970 (A0A8J3QVF8)
  L-aspartate + ATP = 4-phospho-L-aspartate + ADP [RHEA:23776]
Step 2 of 5: aspartate-semialdehyde dehydrogenase (EC 1.2.1.11). Genes: asd (Raf01_63960, A0A8J3QXQ4)
  L-aspartate 4-semialdehyde + phosphate + NADP(+) = 4-phospho-L-aspartate + NADPH + H(+) [RHEA:24284]
Step 3 of 5: homoserine dehydrogenase (EC 1.1.1.3). Genes: thrA (Raf01_00050, A0A8J3VN49)
  L-homoserine + NAD(+) = L-aspartate 4-semialdehyde + NADH + H(+) [RHEA:15757]
  L-homoserine + NADP(+) = L-aspartate 4-semialdehyde + NADPH + H(+) [RHEA:15761]
Step 4 of 5: homoserine kinase (EC 2.7.1.39). Genes: thrB (Raf01_00010, A0A8J3VM04)
  L-homoserine + ATP = O-phospho-L-homoserine + ADP + H(+) [RHEA:13985]
Step 5 of 5: threonine synthase (EC 4.2.3.1). Genes: Raf01_00040 (A0A8J3VMM6)
  O-phospho-L-homoserine + H2O = L-threonine + phosphate [RHEA:10840]

Pathway: L-threonine biosynthesis (amino-acid biosynthesis) in Rugosimonospora africana.
